Pyridoxal 5'-phosphate biosynthesis in Mogibacterium kristiansenii

Class: Cofactor biosynthesis. Proteins placed by automatic annotation (unreviewed entries).

Member: pyridoxal 5'-phosphate synthase (glutamine hydrolyzing) (EC 4.3.3.6). Genes: pdxS (FYJ65_09185, A0A6N7XN32)
  aldehydo-D-ribose 5-phosphate + D-glyceraldehyde 3-phosphate + L-glutamine = pyridoxal 5'-phosphate + L-glutamate + phosphate + 3 H2O + H(+) [RHEA:31507]
Member: pyridoxal 5'-phosphate synthase (glutamine hydrolyzing) (EC 4.3.3.6); glutaminase (EC 3.5.1.2). Genes: pdxT (FYJ65_09190, A0A6N7XNC2)
  aldehydo-D-ribose 5-phosphate + D-glyceraldehyde 3-phosphate + L-glutamine = pyridoxal 5'-phosphate + L-glutamate + phosphate + 3 H2O + H(+) [RHEA:31507]
  L-glutamine + H2O = L-glutamate + NH4(+) [RHEA:15889]
